Organism: Oryza sativa ssp. japonica
Source: MapMan bin assignment (PLAZA 5.0)

Genes assigned to this bin (4):
- LOC107277071 (F-box/kelch-repeat protein SKIP20)
- LOC4341426 (F-box/kelch-repeat protein At1g80440)
- LOC4350190 (F-box/kelch-repeat protein At2g44130)
- LOC9267696 (F-box/kelch-repeat protein At1g80440)

MapMan bin: Secondary metabolism > phenolics > p-coumaroyl-CoA biosynthesis > phenylalanine ammonia lyase activity > substrate adaptor of regulatory SCF ubiquitin ligase (KFB-PAL)
Identifier: 9.2.1.1.2
Parent bin: Secondary metabolism > phenolics > p-coumaroyl-CoA biosynthesis > phenylalanine ammonia lyase activity
